AMP biosynthesis via salvage pathway in Amanita thiersii Skay4041

Class: Purine metabolism. Proteins placed by automatic annotation (unreviewed entries).

Sub-pathway: AMP from adenine
Step 1 of 1: adenine phosphoribosyltransferase (EC 2.4.2.7). Genes: AMATHDRAFT_142643 (A0A2A9NQ53)
  AMP + diphosphate = 5-phospho-alpha-D-ribose 1-diphosphate + adenine [RHEA:16609]

Sub-pathway: AMP from adenosine
Step 1 of 1: adenosine kinase (EC 2.7.1.20). Genes: AMATHDRAFT_140335 (A0A2A9NV94)
  adenosine + ATP = AMP + ADP + H(+) [RHEA:20824]
